UMP biosynthesis via de novo pathway in Pseudofrankia inefficax

Class: Pyrimidine metabolism. Proteins placed by automatic annotation (unreviewed entries).

Sub-pathway: (S)-dihydroorotate from bicarbonate
Step 1 of 3: carbamoyl-phosphate synthase (glutamine-hydrolyzing) (EC 6.3.5.5); glutaminase (EC 3.5.1.2). Genes: carA (FraEuI1c_1681, E3JA36)
  hydrogencarbonate + L-glutamine + 2 ATP + H2O = carbamoyl phosphate + L-glutamate + 2 ADP + phosphate + 2 H(+) [RHEA:18633]
  L-glutamine + H2O = L-glutamate + NH4(+) [RHEA:15889]
Step 1 of 3: carbamoyl-phosphate synthase (glutamine-hydrolyzing) (EC 6.3.5.5); carbamoyl-phosphate synthase (ammonia) (EC 6.3.4.16). Genes: carB (FraEuI1c_1682, E3JA37)
  hydrogencarbonate + L-glutamine + 2 ATP + H2O = carbamoyl phosphate + L-glutamate + 2 ADP + phosphate + 2 H(+) [RHEA:18633]
  hydrogencarbonate + NH4(+) + 2 ATP = carbamoyl phosphate + 2 ADP + phosphate + 2 H(+) [RHEA:18029]
Step 2 of 3: aspartate carbamoyltransferase (EC 2.1.3.2). Genes: pyrB (FraEuI1c_1678, E3JA33)
  carbamoyl phosphate + L-aspartate = N-carbamoyl-L-aspartate + phosphate + H(+) [RHEA:20013]
Step 3 of 3: dihydroorotase (EC 3.5.2.3). Genes: pyrC (FraEuI1c_1679, E3JA34)
  (S)-dihydroorotate + H2O = N-carbamoyl-L-aspartate + H(+) [RHEA:24296]

Sub-pathway: UMP from orotate
Step 1 of 2: orotate phosphoribosyltransferase (EC 2.4.2.10). Genes: pyrE (FraEuI1c_6248, E3J4G8)
  orotidine 5'-phosphate + diphosphate = orotate + 5-phospho-alpha-D-ribose 1-diphosphate [RHEA:10380]
Step 2 of 2: orotidine-5'-phosphate decarboxylase (EC 4.1.1.23). Genes: pyrF (FraEuI1c_1683, E3JA38)
  orotidine 5'-phosphate + H(+) = UMP + CO2 [RHEA:11596]

Not placed at a step:
Other members. Genes: FraEuI1c_1941 (E3ITU4)
